Organism: Rattus norvegicus (translated from human by orthology)

Regulation collected from pathway and interaction resources:
A6JRV1 acts on [this gene product] [Cellinker; PMID 32589946]
A0A0G2JSI8 regulates transcription of [this gene product] [HTRIdb; PMID 20610535]
Foxp3 regulates transcription of [this gene product] [HTRIdb; PMID 20554955]
Binding partners, no direction known: Ezr [Adhesome, Wang; PMID 15913605]; Tln1 [Adhesome, Wang; PMID 9786953]

Target: Layn
Identifier: D3Z895